Organism: Lolium perenne
Source: MapMan bin assignment (PLAZA 5.0)

Genes assigned to this bin (1):
- V3.Lp_chr4_0G6628

MapMan bin: Vesicle trafficking > endocytic trafficking > Retromer-mediated protein recycling > Retromer complex > component VPS29
Identifier: 22.4.2.1.2
Parent bin: Vesicle trafficking > endocytic trafficking > Retromer-mediated protein recycling > Retromer complex
